Hand1
Organism: Mus musculus (translated from human by orthology)
Identifier: Q64279
Protein name: Heart- and neural crest derivatives-expressed protein 1

Regulation collected from pathway and interaction resources:
1. Prkca acts on Hand1 [HPRD, HPRD-phos, NetworKIN, PhosphoPoint, PhosphoSite, SIGNOR, iPTMnet, phosphoELM; PMID 14636580, 17570479]
2. Prkaca (cAMP-dependent protein kinase catalytic subunit alpha) inhibits Hand1 [HPRD, HPRD-phos, PhosphoPoint, PhosphoSite, SIGNOR, iPTMnet, phosphoELM; PMID 14636580]
3. Signalling regulators without a cited paper, each activates Hand1: Plk4 [Wang, iPTMnet]
4. Signalling regulators without a cited paper, each acts on Hand1: Prkcb, Prkcd, Prkce, Prkcg, Prkx [HPRD, PhosphoSite, phosphoELM]
5. Fhl2 (Four and a half LIM domains protein 2) represses transcription of Hand1 [GOA; PMID 15509787]
6. Foxc2 (Forkhead box protein C2) induces transcription of Hand1 [ExTRI, GEREDB, TFactS; PMID 19170063]
7. Smad1 (SMAD family member 1) induces transcription of Hand1 [SIGNOR; PMID 22219353]
8. Smad5 (SMAD family member 5) induces transcription of Hand1 [SIGNOR; PMID 22219353]
9. Phosphorylation at Ser98 by Prkca [HPRD, KEA, PhosphoSite, SIGNOR, phosphoELM; PMID 14636580, 17570479]; Prkca [SIGNOR; PMID 14636580]; Prkaca [HPRD, KEA, PhosphoSite, SIGNOR, phosphoELM; PMID 14636580]; Prkx [HPRD, PhosphoSite, phosphoELM]; Prkcb [HPRD, PhosphoSite, phosphoELM]; Prkcg [HPRD, PhosphoSite, phosphoELM]; Prkcd [HPRD, PhosphoSite, phosphoELM]; Prkce [HPRD, PhosphoSite, phosphoELM]
10. Phosphorylation at Thr107 by Prkca [SIGNOR; PMID 14636580]; Prkaca [HPRD, KEA, SIGNOR, phosphoELM; PMID 14636580]; Prkca [HPRD, KEA, SIGNOR, phosphoELM; PMID 14636580]; Plk4 [PhosphoSite]; Prkx [HPRD, phosphoELM]; Prkcb [HPRD, phosphoELM]; Prkcg [HPRD, phosphoELM]; Prkcd [HPRD, phosphoELM]; Prkce [HPRD, phosphoELM]
11. Phosphorylation at Ser109 by Prkca [SIGNOR; PMID 14636580]; Prkaca [HPRD, KEA, SIGNOR, phosphoELM; PMID 14636580]; Prkca [HPRD, KEA, SIGNOR, phosphoELM; PMID 14636580]; Plk4 [PhosphoSite]; Prkx [HPRD, phosphoELM]; Prkcb [HPRD, phosphoELM]; Prkcg [HPRD, phosphoELM]; Prkcd [HPRD, phosphoELM]; Prkce [HPRD, phosphoELM]
12. Binding partners, no direction known: Hand1 [HINT, HPRD; PMID 10924525, 15509787]; Hand2 [Cui2007, HPRD, Wang; PMID 10924525, 11812799]; Nkx2-5 [Cui2007, Wang]; Tcf12 [HPRD, HuRI; PMID 11802795]; Tcf3 [HINT, HPRD, HuRI; PMID 16043483, 10924525, 11802795]